Organism: Lotus japonicus
Source: MapMan bin assignment (MapMan store resource 543)

Genes assigned to this bin (1):
- lotjagi2g1v0144600

MapMan bin: Cell division > meiotic recombination > meiotic crossover > class II interference-insensitive crossover pathway > Holliday junction resolvase (SEND1)
Identifier: 13.3.5.2.4
Parent bin: Cell division > meiotic recombination > meiotic crossover > class II interference-insensitive crossover pathway
